# Peroxisome - Lentibacillus sp. CBA3610
KEGG pathway lex04146
Organism: Lentibacillus sp. CBA3610 (Prokaryotes > Bacteria > Bacilli > Lentibacillus)
Genes are placed on KEGG's reference pathway by orthology. The organism may not use every step.
Only part of this genome's gene assignments is listed here.
Class: Cellular Processes > Transport and catabolism

[Genes]
* mvk (Len3610_16820): mevalonate kinase [K00869; EC 2.7.1.36]
* Len3610_17065: catalase [K03781; EC 1.11.1.6]
* Len3610_18110: catalase [K03781; EC 1.11.1.6]
* Len3610_13075: superoxide dismutase family protein [K04565; EC 1.15.1.1]
* Len3610_14300: superoxide dismutase family protein [K04565; EC 1.15.1.1]
